Organism: Amborella trichopoda
Source: MapMan bin assignment (PLAZA 5.0)

Genes assigned to this bin (1):
- ATR0736G190

MapMan bin: Protein translocation > mitochondrion > inner mitochondrion membrane TIM translocation system > component Tim44
Identifier: 23.2.3.3
Parent bin: Protein translocation > mitochondrion > inner mitochondrion membrane TIM translocation system
